Purine nucleoside salvage in Sterolibacterium denitrificans

Class: Purine metabolism. Proteins placed by automatic annotation (unreviewed entries).

Member: purine-nucleoside phosphorylase (EC 2.4.2.1). Genes: SDENCHOL_20700 (A0A7Z7MVQ4)
  a purine D-ribonucleoside + phosphate = a purine nucleobase + alpha-D-ribose 1-phosphate [RHEA:19805]
